CTP biosynthesis via de novo pathway in Oceanisphaera psychrotolerans

Class: Pyrimidine metabolism. Proteins placed by automatic annotation (unreviewed entries).

Sub-pathway: UDP from UMP (UMPK route)
Step 1 of 1: UMP kinase (EC 2.7.4.22). Genes: pyrH (BFR47_03940, A0A1J4QCE5)
  UMP + ATP = UDP + ADP [RHEA:24400]
